Tetrahydrofolate biosynthesis in Agromyces ramosus

Class: Cofactor biosynthesis. Proteins placed by automatic annotation (unreviewed entries).

Sub-pathway: 2-amino-4-hydroxy-6-hydroxymethyl-7,8-dihydropteridine diphosphate from 7,8-dihydroneopterin triphosphate
Step 3 of 4: dihydroneopterin aldolase (EC 4.1.2.25). Genes: EV187_2728 (A0A4Q7MAM8)
  7,8-dihydroneopterin = 6-hydroxymethyl-7,8-dihydropterin + glycolaldehyde [RHEA:10540]
Step 4 of 4: 2-amino-4-hydroxy-6-hydroxymethyldihydropteridine diphosphokinase (EC 2.7.6.3). Genes: EV187_2727 (A0A4Q7M8K7)
  6-hydroxymethyl-7,8-dihydropterin + ATP = (7,8-dihydropterin-6-yl)methyl diphosphate + AMP + H(+) [RHEA:11412]

Sub-pathway: 7,8-dihydrofolate from 2-amino-4-hydroxy-6-hydroxymethyl-7,8-dihydropteridine diphosphate and 4-aminobenzoate
Step 1 of 2: dihydropteroate synthase (EC 2.5.1.15). Genes: EV187_2729 (A0A4Q7MBX4)
  (7,8-dihydropterin-6-yl)methyl diphosphate + 4-aminobenzoate = 7,8-dihydropteroate + diphosphate [RHEA:19949]

Sub-pathway: 5,6,7,8-tetrahydrofolate from 7,8-dihydrofolate
Step 1 of 1: dihydrofolate reductase (EC 1.5.1.3). Genes: EV187_0064 (A0A4Q7MJ89)
  (6S)-5,6,7,8-tetrahydrofolate + NADP(+) = 7,8-dihydrofolate + NADPH + H(+) [RHEA:15009]

Not placed at a step:
Other members. Genes: EV187_2453 (A0A4Q7MB74)
